One subsystem of EMBL GEMs Salegentibacter holothuriorum DSM 23405, a genome-scale metabolic model of Salegentibacter holothuriorum DSM 23405: 3 reactions and 2 genes.
The model file names no subsystems; reactions are grouped by the subsystem or pathway that their identifiers have in BiGG, VMH, KEGG or MetaCyc, so a group may be only a fragment of its pathway.

1. Glycine C acetyltransferase  irreversible, EC 2.3.1.37
   L-2-Amino-3-oxobutanoate + CoA → Acetyl-CoA + Glycine  (cytosol)
   Genes: WP_079720145.1

2. L-allo-Threonine Aldolase, EC 4.1.2.5
   L-Allo-threonine → Acetaldehyde + Glycine  (cytosol)
   Genes: WP_079721339.1

3. Threonine aldolase, EC 4.1.2.5
   L-Threonine → Acetaldehyde + Glycine  (cytosol)
   Genes: WP_079721339.1

Subsystem: Glycine, serine, alanine, and threonine metabolism